NADH dehydrogenase in Hoylesella buccalis FDAARGOS 1588

Genome GCF_020735565.1 (Bacteroidota); 11 of 15 orthologous groups present.

- NuoB, NADH:ubiquinone oxidoreductase 20 kD subunit (chain B) or related Fe-S oxidoreductase (COG0377; EC 7.1.1.2): LK429_RS12515 (WP_227960994.1, 231 aa)
  a ubiquinone + NADH + 5 H(+)(in) = a ubiquinol + NAD(+) + 4 H(+)(out)
- NuoD, NADH:ubiquinone oxidoreductase 49 kD subunit (chain D) (COG0649; EC 7.1.1.2): LK429_RS12510 (WP_227960992.1, 523 aa)
  a ubiquinone + NADH + 5 H(+)(in) = a ubiquinol + NAD(+) + 4 H(+)(out)
- NuoK, NADH:ubiquinone oxidoreductase subunit 11 or 4L (chain K) (COG0713; EC 7.1.1.2): LK429_RS12490 (WP_004348632.1, 102 aa)
  a ubiquinone + NADH + 5 H(+)(in) = a ubiquinol + NAD(+) + 4 H(+)(out)
- NuoA, NADH:ubiquinone oxidoreductase subunit 3 (chain A) (COG0838; EC 7.1.1.2): LK429_RS12520 (WP_025071546.1, 116 aa)
  a ubiquinone + NADH + 5 H(+)(in) = a ubiquinol + NAD(+) + 4 H(+)(out)
- NuoJ, NADH:ubiquinone oxidoreductase subunit 6 (chain J) (COG0839; EC 7.1.1.2): LK429_RS12495 (WP_227960987.1, 173 aa)
  a ubiquinone + NADH + 5 H(+)(in) = a ubiquinol + NAD(+) + 4 H(+)(out)
- NuoC, NADH:ubiquinone oxidoreductase 27 kD subunit (chain C) (COG0852; EC 7.1.1.2): LK429_RS12510 (WP_227960992.1, 523 aa)
  a ubiquinone + NADH + 5 H(+)(in) = a ubiquinol + NAD(+) + 4 H(+)(out)
- NuoH, NADH:ubiquinone oxidoreductase subunit 1 (chain H) (COG1005; EC 7.1.1.2): LK429_RS12505 (WP_227960991.1, 361 aa)
  a ubiquinone + NADH + 5 H(+)(in) = a ubiquinol + NAD(+) + 4 H(+)(out)
- NuoN, NADH:ubiquinone oxidoreductase subunit 2 (chain N) (COG1007; EC 7.1.1.2): LK429_RS12475 (WP_227205008.1, 493 aa)
  a ubiquinone + NADH + 5 H(+)(in) = a ubiquinol + NAD(+) + 4 H(+)(out)
- NuoM, NADH:ubiquinone oxidoreductase subunit 4 (chain M) (COG1008; EC 7.1.1.2): LK429_RS12480 (WP_227205006.1, 494 aa)
  a ubiquinone + NADH + 5 H(+)(in) = a ubiquinol + NAD(+) + 4 H(+)(out)
- NuoL, Membrane H+-translocase/NADH:ubiquinone oxidoreductase subunit 5 (chain L)/Multisubunit Na+/H+ antiporter, MnhA subunit (COG1009; EC 7.1.1.2): LK429_RS12485 (WP_025071551.1, 655 aa)
  a ubiquinone + NADH + 5 H(+)(in) = a ubiquinol + NAD(+) + 4 H(+)(out)
- NuoI, Formate hydrogenlyase subunit 6/NADH:ubiquinone oxidoreductase 23 kD subunit (chain I) (COG1143; EC 7.1.1.2): LK429_RS08065 (WP_227960363.1, 503 aa), LK429_RS09485 (WP_227207350.1, 77 aa), LK429_RS12500 (WP_227960989.1, 177 aa), LK429_RS13365 (WP_227961079.1, 1226 aa)
  a ubiquinone + NADH + 5 H(+)(in) = a ubiquinol + NAD(+) + 4 H(+)(out)
Not found in this genome: NuoG (COG1034), NuoF (COG1894), NuoE (COG1905), NDUFA12 (COG3761)
